Cholesterol metabolism in Anaerosalibacter massiliensis ND1
Subsystem of AGORA2 Anaerosalibacter massiliensis ND1, a genome-scale metabolic model of Anaerosalibacter massiliensis ND1, version 2.01. It holds 4 reactions and 4 genes.

1. Dimethylallyltranstransferase, EC 2.5.1.1
   Dimethylallyl diphosphate + Isopentenyl diphosphate -> Geranyl diphosphate + Diphosphate  (cytosol)
   Genes: BN1059_RS10940 and unknown genes

2. Geranyltranstransferase, EC 2.5.1.10
   Geranyl diphosphate + Isopentenyl diphosphate -> Farnesyl diphosphate + Diphosphate  (cytosol)
   Genes: unknown genes and BN1059_RS10940 and unknown gene

3. Farnesyltranstransferase, EC 2.5.1.29
   Farnesyl diphosphate + Isopentenyl diphosphate -> 2-trans,6-trans,10-trans-geranylgeranyl diphosphate(3-) + Diphosphate  (cytosol)
   Genes: BN1059_RS08510

4. Farnesyltranstransferase (Trans, Trans, Cis-Geranylgeranyl Diphosphate-Generating), EC 2.5.1.-
   Farnesyl diphosphate + Isopentenyl diphosphate -> Diphosphate + trans,trans,cis-Geranylgeranyl diphosphate  (cytosol)
   Genes: BN1059_RS10290 or BN1059_RS06235

Genes: BN1059_RS10940, BN1059_RS08510, BN1059_RS10290, BN1059_RS06235